LPS core biosynthesis in Salipiger marinus

Class: Bacterial outer membrane biogenesis. Proteins placed by automatic annotation (unreviewed entries).

Member: lipid IVA 3-deoxy-D-manno-octulosonic acid transferase (EC 2.4.99.12). Genes: SAMN04487993_100277 (A0A1G8IRE9), SAMN04487993_1002115 (A0A1G8ITF5)
  lipid IVA (E. coli) + CMP-3-deoxy-beta-D-manno-octulosonate = alpha-Kdo-(2->6)-lipid IVA (E. coli) + CMP + H(+) [RHEA:28066]
